# Novobiocin biosynthesis - Micromonospora cathayae
KEGG pathway mcay00401
Organism: Micromonospora cathayae (Prokaryotes > Bacteria > Actinomycetota > Micromonospora)
The steps and any description are KEGG's general ones. This genome's genes are matched to them by orthology.
Only part of this genome's gene assignments is listed here.
Class: Metabolism > Biosynthesis of other secondary metabolites

[Reactions]
* L-Tyrosine <=> 3-(4-Hydroxyphenyl)pyruvate. L-Tyrosine + 2-Oxoglutarate <=> 3-(4-Hydroxyphenyl)pyruvate + L-Glutamate (R00734, EC 2.6.1.9). Catalysed by histidinol-phosphate aminotransferase: hisC (PVK37_04205).
